Organism: Eremomyces bilateralis CBS 781.70. Proteins placed by automatic annotation (unreviewed entries).

Other members. Genes: P152DRAFT_477581 (A0A6G1FQZ7), P152DRAFT_401749 (A0A6G1FXB9), P152DRAFT_419796 (A0A6G1FYX8), P152DRAFT_482231 (A0A6G1G2M8)

Pathway: oxidative phosphorylation (energy metabolism) in Eremomyces bilateralis CBS 781.70.
